Organism: Musa acuminata
Source: MapMan bin assignment (PLAZA 5.0)

Genes assigned to this bin (2):
- Ma01_g10600
- Ma09_g03890

MapMan bin: Lipid metabolism > lipid trafficking > endoplasmic reticulum-plasma membrane lipid transfer > lipid transfer protein (ORP3a)
Identifier: 5.8.1.1
Parent bin: Lipid metabolism > lipid trafficking > endoplasmic reticulum-plasma membrane lipid transfer
